Organism: Campylobacter devanensis. Proteins placed by automatic annotation (unreviewed entries).

Member: enoyl-[acyl-carrier-protein] reductase (NADH) (EC 1.3.1.9). Genes: fabI (CIGN_1493, A0A1X9SU17)
  a 2,3-saturated acyl-[ACP] + NAD(+) = a (2E)-enoyl-[ACP] + NADH + H(+) [RHEA:10240]
Member: beta-ketoacyl-[acyl-carrier-protein] synthase III (EC 2.3.1.180). Genes: fabH (CIGN_0313, A0A1X9SQX0)
  malonyl-[ACP] + acetyl-CoA + H(+) = 3-oxobutanoyl-[ACP] + CO2 + CoA [RHEA:12080]
Member: 3-oxoacyl-[acyl-carrier-protein] reductase (EC 1.1.1.100). Genes: fabG (CIGN_1297, A0A1X9STH1)
  a (3R)-hydroxyacyl-[ACP] + NADP(+) = a 3-oxoacyl-[ACP] + NADPH + H(+) [RHEA:17397]
Member: beta-ketoacyl-[acyl-carrier-protein] synthase I (EC 2.3.1.41); beta-ketoacyl-[acyl-carrier-protein] synthase II (EC 2.3.1.179). Genes: fabF (CIGN_1299, A0A1X9STN8)
  a fatty acyl-[ACP] + malonyl-[ACP] + H(+) = a 3-oxoacyl-[ACP] + holo-[ACP] + CO2 [RHEA:22836]
  (9Z)-hexadecenoyl-[ACP] + malonyl-[ACP] + H(+) = 3-oxo-(11Z)-octadecenoyl-[ACP] + holo-[ACP] + CO2 [RHEA:55040]
Other members. Genes: acpP2 (CIGN_1298, A0A1X9STF4), accB2 (CIGN_1391, A0A1X9STX0)

Pathway: fatty acid biosynthesis (lipid metabolism) in Campylobacter devanensis.
